A KEGG organism pathway
Organism: Moraxella bovis (Prokaryotes > Bacteria > other Gammaproteobacteria > Moraxella)
Derived from the reference map by orthology, which does not show that the pathway is active here.

Reactions
Nicotinate D-ribonucleotide <=> Deamino-NAD+. ATP + Nicotinate D-ribonucleotide <=> Diphosphate + Deamino-NAD+ (R03005, EC 2.7.7.1, 2.7.7.18). Catalysed by nicotinate-nucleotide adenylyltransferase: nadD (DQF64_13230); HTH-type transcriptional regulator, transcriptional repressor of NAD biosynthesis genes: DQF64_10360; bifunctional NMN adenylyltransferase/nudix hydrolase: DQF64_03090.
Deamino-NAD+ => NAD+. ATP + Deamino-NAD+ + L-Glutamine + H2O <=> AMP + Diphosphate + NAD+ + L-Glutamate (R00257, EC 6.3.5.1). Catalysed by NAD+ synthase (glutamine-hydrolysing): DQF64_10855.
Succinate semialdehyde => Succinate. Succinate semialdehyde + NAD+ + H2O <=> Succinate + NADH + H+ (R00713, EC 1.2.1.16). Catalysed by succinate-semialdehyde dehydrogenase / glutarate-semialdehyde dehydrogenase: DQF64_05615.
Succinate semialdehyde => Succinate. Succinate semialdehyde + NADP+ + H2O <=> Succinate + NADPH + H+ (R00714, EC 1.2.1.16, 1.2.1.79). Catalysed by succinate-semialdehyde dehydrogenase / glutarate-semialdehyde dehydrogenase: DQF64_05615.
Nicotinate D-ribonucleotide <=> Nicotinate. Nicotinate D-ribonucleotide + Diphosphate + ADP + Orthophosphate <=> Nicotinate + 5-Phospho-alpha-D-ribose 1-diphosphate + ATP + H2O + H+ (R01724, EC 6.3.4.21). Catalysed by nicotinate phosphoribosyltransferase: pncB (DQF64_10305).
Nicotinate D-ribonucleotide => Nicotinate D-ribonucleoside. Nicotinate D-ribonucleotide + H2O <=> Nicotinate D-ribonucleoside + Orthophosphate (R03346, EC 3.1.3.5). Catalysed by 5'-nucleotidase: DQF64_13340.
Deamino-NAD+ => Nicotinate D-ribonucleotide. Deamino-NAD+ + H2O <=> AMP + Nicotinate D-ribonucleotide (R03004, EC 3.6.1.22, 3.6.1.9). Catalysed by NAD+ diphosphatase: DQF64_08250; nucleoside triphosphate diphosphatase: DQF64_00305.
Nicotinamide => Nicotinate. Nicotinamide + H2O <=> Nicotinate + Ammonia (R01268, EC 3.5.1.19). Catalysed by nicotinamidase/pyrazinamidase: DQF64_09305.
NAD+ => Nicotinamide D-ribonucleotide. NAD+ + H2O <=> AMP + Nicotinamide D-ribonucleotide (R00103, EC 3.6.1.22, 3.6.1.9). Catalysed by NAD+ diphosphatase: DQF64_08250; nucleoside triphosphate diphosphatase: DQF64_00305.
Nicotinamide D-ribonucleotide <=> NAD+. ATP + Nicotinamide D-ribonucleotide <=> Diphosphate + NAD+ (R00137, EC 2.7.7.1, 2.7.7.18). Catalysed by nicotinate-nucleotide adenylyltransferase: nadD; HTH-type transcriptional regulator, transcriptional repressor of NAD biosynthesis genes: DQF64_10360; bifunctional NMN adenylyltransferase/nudix hydrolase: DQF64_03090.
NAD+ => NADP+. ATP + NAD+ <=> ADP + NADP+ (R00104, EC 2.7.1.23). Catalysed by NAD+ kinase: DQF64_06280.
NAD+ <=> NADP+. NADPH + NAD+ <=> NADP+ + NADH (R00112, EC 1.6.1.1). Catalysed by NAD(P) transhydrogenase: DQF64_05730.
Nicotinamide D-ribonucleotide => Nicotinamide-beta-riboside. Nicotinamide D-ribonucleotide + H2O <=> Nicotinamide-beta-riboside + Orthophosphate (R02323, EC 3.1.3.5). Catalysed by 5'-nucleotidase: DQF64_13340.
Nicotinamide-beta-riboside => Nicotinamide D-ribonucleotide. ATP + Nicotinamide-beta-riboside <=> ADP + Nicotinamide D-ribonucleotide (R02324, EC 2.7.1.22). Catalysed by HTH-type transcriptional regulator, transcriptional repressor of NAD biosynthesis genes: DQF64_10360.

The pathway described above: Nicotinate and nicotinamide metabolism - Moraxella bovis
KEGG pathway mboi00760
Class: Metabolism > Metabolism of cofactors and vitamins
